# Amino acid metabolism > degradation > branched-chain amino acid > valine > 3-hydroxyisobutyrate dehydrogenase

Organism: Elaeis guineensis
Source: MapMan bin assignment (PLAZA 5.0)

Genes assigned to this bin (1):
- p5.00_sc00022_p0036

Identifier: 4.2.7.6.1
Parent bin: Amino acid metabolism > degradation > branched-chain amino acid > valine
